Carbapenem biosynthesis - Mycolicibacter terrae
KEGG pathway mter00332
Organism: Mycolicibacter terrae (Prokaryotes > Bacteria > Actinomycetota > Mycolicibacter)
Genes are placed on KEGG's reference pathway by orthology. The organism may not use every step.
Class: Metabolism > Biosynthesis of other secondary metabolites

Carbapenems are broad-spectrum beta-lactam antibiotics, which are often considered as the antibiotics of last resort. A naturally occurring carbapenem, thienamycin, was first discovered in Streptomyces cattleya. This diagram shows how a simple carbapenem, carbapenem-3-carboxylate, is synthesized from malonyl-CoA and pyrroline-5-carboxylate. For structurally complex carbapenems, such as thienamycin, olivanic acid, epi-thienamycin and carbapenems of the OA-6129 group, uncertainty remains about the mechanism and timing for the inversion of the C-5 carbapenam bridgehead, the desaturation of the C-2/C-3 bond and the attachment of the C-2 and C-6 side chains.

Reactions:
  L-Glutamate => L-Glutamyl 5-phosphate. ATP + L-Glutamate <=> ADP + L-Glutamyl 5-phosphate (R00239, EC 2.7.2.11). Catalysed by glutamate 5-kinase: proB (4434518_01364).
  L-Glutamyl 5-phosphate => L-Glutamate 5-semialdehyde. L-Glutamate 5-semialdehyde + Orthophosphate + NADP+ <=> L-Glutamyl 5-phosphate + NADPH + H+ (R03313, EC 1.2.1.41). Catalysed by glutamate-5-semialdehyde dehydrogenase: proA (4434518_01377).
